A KEGG organism pathway
Organism: Deinococcus geothermalis (Prokaryotes > Bacteria > Deinococcota > Deinococcus)
Genes are placed on KEGG's reference pathway by orthology. The organism may not use every step.

## Reactions
- L-Asparaginyl-tRNA(Asn) => L-Aspartyl-tRNA(Asn). L-Asparaginyl-tRNA(Asn) + L-Glutamate + Orthophosphate + ADP <=> L-Aspartyl-tRNA(Asn) + L-Glutamine + ATP + H2O (R04212, EC 6.3.5.6). Catalysed by aspartyl-tRNA(Asn)/glutamyl-tRNA(Gln) amidotransferase subunit A: Dgeo_1352; aspartyl-tRNA(Asn)/glutamyl-tRNA(Gln) amidotransferase subunit B: Dgeo_0414; aspartyl-tRNA(Asn)/glutamyl-tRNA(Gln) amidotransferase subunit C: Dgeo_0933.
- Glutaminyl-tRNA => L-Glutamyl-tRNA(Gln). Glutaminyl-tRNA + L-Glutamate + Orthophosphate + ADP <=> L-Glutamyl-tRNA(Gln) + L-Glutamine + ATP + H2O (R03905, EC 6.3.5.7). Catalysed by aspartyl-tRNA(Asn)/glutamyl-tRNA(Gln) amidotransferase subunit A: Dgeo_1352; aspartyl-tRNA(Asn)/glutamyl-tRNA(Gln) amidotransferase subunit B: Dgeo_0414; aspartyl-tRNA(Asn)/glutamyl-tRNA(Gln) amidotransferase subunit C: Dgeo_0933.
- L-Glutamate => L-Glutamyl-tRNA(Glu). tRNA(Glu) + L-Glutamate + ATP <=> L-Glutamyl-tRNA(Glu) + Diphosphate + AMP (R05578, EC 6.1.1.17). Catalysed by glutamyl-tRNA synthetase: Dgeo_1023, Dgeo_1539.

## Other genes on the map
- Dgeo_R0019: tRNA-Ala [K14218]
- Dgeo_R0020: tRNA-Ala [K14218]
- Dgeo_R0047: tRNA-Ala [K14218]
- Dgeo_R0035: tRNA-Arg [K14219]
- Dgeo_R0038: tRNA-Arg [K14219]
- Dgeo_R0057: tRNA-Arg [K14219]
- Dgeo_R0064: tRNA-Arg [K14219]
- Dgeo_R0014: tRNA-Asn [K14220]
- Dgeo_R0003: tRNA-Asp [K14221]
- Dgeo_R0037: tRNA-Asp [K14221]
- Dgeo_R0032: tRNA-Cys [K14222]
- Dgeo_R0012: tRNA-Gln [K14223]
- Dgeo_R0034: tRNA-Gln [K14223]
- Dgeo_R0011: tRNA-Glu [K14224]
- Dgeo_R0017: tRNA-Glu [K14224]
- Dgeo_R0010: tRNA-Gly [K14225]
- Dgeo_R0022: tRNA-Gly [K14225]
- Dgeo_R0041: tRNA-Gly [K14225]
- Dgeo_R0058: tRNA-Gly [K14225]
- Dgeo_R0061: tRNA-Gly [K14225]
- Dgeo_R0015: tRNA-His [K14226]
- Dgeo_R0036: tRNA-Ile [K14227]
- Dgeo_R0016: tRNA-Leu [K14228]
- Dgeo_R0027: tRNA-Leu [K14228]
- Dgeo_R0052: tRNA-Leu [K14228]
- Dgeo_R0054: tRNA-Leu [K14228]
- Dgeo_R0055: tRNA-Leu [K14228]
- Dgeo_R0001: tRNA-Lys [K14229]
- Dgeo_R0030: tRNA-Lys [K14229]
- Dgeo_R0028: tRNA-Met [K14230]
- Dgeo_R0046: tRNA-Met [K14230]
- Dgeo_R0049: tRNA-Met [K14230]
- Dgeo_R0004: tRNA-Phe [K14231]
- Dgeo_R0005: tRNA-Pro [K14232]
- Dgeo_R0029: tRNA-Pro [K14232]
- Dgeo_R0059: tRNA-Pro [K14232]
- Dgeo_R0033: tRNA-Ser [K14233]
- Dgeo_R0039: tRNA-Ser [K14233]
- Dgeo_R0040: tRNA-Ser [K14233]
- Dgeo_R0050: tRNA-Ser [K14233]
- Dgeo_R0021: tRNA-Thr [K14234]
- Dgeo_R0024: tRNA-Thr [K14234]
- Dgeo_R0053: tRNA-Thr [K14234]
- Dgeo_R0006: tRNA-Trp [K14235]
- Dgeo_R0023: tRNA-Tyr [K14236]
- Dgeo_R0026: tRNA-Val [K14237]
- Dgeo_R0031: tRNA-Val [K14237]
- Dgeo_R0048: tRNA-Val [K14237]
- Dgeo_0760: glutamyl-tRNA(Gln) amidotransferase,

The pathway described above: Aminoacyl-tRNA biosynthesis - Deinococcus geothermalis
KEGG pathway dge00970
Class: Genetic Information Processing > Translation
